L-histidine biosynthesis in Acinetobacter bouvetii DSM 14964 = CIP 107468

Class: Amino-acid biosynthesis. Proteins placed by automatic annotation (unreviewed entries).

Sub-pathway: L-histidine from 5-phospho-alpha-D-ribose 1-diphosphate
Step 1 of 9: ATP phosphoribosyltransferase (EC 2.4.2.17). Genes: hisG (F941_02561, N9C9D8)
  1-(5-phospho-beta-D-ribosyl)-ATP + diphosphate = 5-phospho-alpha-D-ribose 1-diphosphate + ATP [RHEA:18473]
Step 3 of 9: phosphoribosyl-AMP cyclohydrolase (EC 3.5.4.19); phosphoribosyl-ATP diphosphatase (EC 3.6.1.31). Genes: hisI (F941_03106, N9C7U0)
  1-(5-phospho-beta-D-ribosyl)-5'-AMP + H2O = 1-(5-phospho-beta-D-ribosyl)-5-[(5-phospho-beta-D-ribosylamino)methylideneamino]imidazole-4-carboxamide [RHEA:20049]
  1-(5-phospho-beta-D-ribosyl)-ATP + H2O = 1-(5-phospho-beta-D-ribosyl)-5'-AMP + diphosphate + H(+) [RHEA:22828]
Step 4 of 9: 1-(5-phosphoribosyl)-5-[(5-phosphoribosylamino)methylideneamino]imidazole-4-carboxamide isomerase (EC 5.3.1.16). Genes: hisA (F941_00223, N9DUH4)
  1-(5-phospho-beta-D-ribosyl)-5-[(5-phospho-beta-D-ribosylamino)methylideneamino]imidazole-4-carboxamide = 5-[(5-phospho-1-deoxy-D-ribulos-1-ylimino)methylamino]-1-(5-phospho-beta-D-ribosyl)imidazole-4-carboxamide [RHEA:15469]
Step 5 of 9: imidazole glycerol-phosphate synthase (EC 4.3.2.10). Genes: hisF (F941_00214, N9CFL4)
  5-[(5-phospho-1-deoxy-D-ribulos-1-ylimino)methylamino]-1-(5-phospho-beta-D-ribosyl)imidazole-4-carboxamide + L-glutamine = D-erythro-1-(imidazol-4-yl)glycerol 3-phosphate + 5-amino-1-(5-phospho-beta-D-ribosyl)imidazole-4-carboxamide + L-glutamate + H(+) [RHEA:24793]
Step 5 of 9: imidazole glycerol-phosphate synthase (EC 4.3.2.10); glutaminase (EC 3.5.1.2). Genes: hisH (F941_00226, N9DV00)
  5-[(5-phospho-1-deoxy-D-ribulos-1-ylimino)methylamino]-1-(5-phospho-beta-D-ribosyl)imidazole-4-carboxamide + L-glutamine = D-erythro-1-(imidazol-4-yl)glycerol 3-phosphate + 5-amino-1-(5-phospho-beta-D-ribosyl)imidazole-4-carboxamide + L-glutamate + H(+) [RHEA:24793]
  L-glutamine + H2O = L-glutamate + NH4(+) [RHEA:15889]
Step 6 of 9: imidazoleglycerol-phosphate dehydratase (EC 4.2.1.19). Genes: hisB (F941_00227, N9DNQ6)
  D-erythro-1-(imidazol-4-yl)glycerol 3-phosphate = 3-(imidazol-4-yl)-2-oxopropyl phosphate + H2O [RHEA:11040]
Step 7 of 9: histidinol-phosphate transaminase (EC 2.6.1.9). Genes: hisC (F941_02106, N9C9U7), hisC (F941_02559, N9DHN9)
  L-histidinol phosphate + 2-oxoglutarate = 3-(imidazol-4-yl)-2-oxopropyl phosphate + L-glutamate [RHEA:23744]
Step 9 of 9: histidinol dehydrogenase (EC 1.1.1.23). Genes: hisD (F941_02560, N9DN53)
  L-histidinol + 2 NAD(+) + H2O = L-histidine + 2 NADH + 3 H(+) [RHEA:20641]

Not placed at a step:
Other members. Genes: hisZ (F941_02082, N9C8V6)
